One subsystem of AGORA2 Lagierella massiliensis CSUR P2012, a genome-scale metabolic model of Lagierella massiliensis CSUR P2012, version 2.01: 115 reactions and 72 genes.
Reactions are grouped by the subsystem they have in other AGORA2 strains.

reaction | equation | compartment | EC | gene rule | PMID
1,2 diacylglycerol transport (extracellular to cytoplasm, n-C18:0) | 1,2-Diacyl-sn-glycerol (dioctadecanoyl, n-C18:0) [extracellular] => 1,2-Diacyl-sn-glycerol (dioctadecanoyl, n-C18:0) [cytoplasm] | several | - | - | -
N-Acetyl-D-glucosamine transport via PEP:Pyr PTS | N-acetyl-D-glucosamine [extracellular] + Phosphoenolpyruvate [cytoplasm] => N-acetyl-D-glucosamine 6-phosphate(2-) [cytoplasm] + Pyruvate [cytoplasm] | several | 2.7.1.69 | BN2746_RS01815 | -
acetate transporter | Acetate [extracellular] <=> Acetate [cytoplasm] | several | - | - | -
Transport of S-adenosyl-L-homocysteine, secretion | S-Adenosyl-L-homocysteine [cytoplasm] => S-Adenosyl-L-homocysteine [extracellular] | several | - | - | -
D-alanyl-D-alanine (DalaDala) transport via ABC system | D-Alanyl-D-alanine [extracellular] + ATP [cytoplasm] + H2O [cytoplasm] => ADP [cytoplasm] + D-Alanyl-D-alanine [cytoplasm] + H+ [cytoplasm] + phosphate [cytoplasm] | several | - | BN2746_RS02390 or BN2746_RS04770 or BN2746_RS06565 | -
L-alanyl-L-aspartate transport via ABC system | L-alanyl-L-aspartate [extracellular] + ATP [cytoplasm] + H2O [cytoplasm] => ADP [cytoplasm] + L-alanyl-L-aspartate [cytoplasm] + H+ [cytoplasm] + phosphate [cytoplasm] | several | - | BN2746_RS06570 | -
L-alanyl-L-glutamine transport via ABC system | L-alanyl-L-glutamine [extracellular] + ATP [cytoplasm] + H2O [cytoplasm] => ADP [cytoplasm] + L-alanyl-L-glutamine [cytoplasm] + H+ [cytoplasm] + phosphate [cytoplasm] | several | - | BN2746_RS06570 | -
L-alanyl-L-glutamate transport via ABC system | L-alanyl-L-glutamate [extracellular] + ATP [cytoplasm] + H2O [cytoplasm] => ADP [cytoplasm] + L-alanyl-L-glutamate [cytoplasm] + H+ [cytoplasm] + phosphate [cytoplasm] | several | - | BN2746_RS06570 | -
L-alanylglycine transport via ABC system | L-alanylglycine [extracellular] + ATP [cytoplasm] + H2O [cytoplasm] => ADP [cytoplasm] + L-alanylglycine [cytoplasm] + H+ [cytoplasm] + phosphate [cytoplasm] | several | - | BN2746_RS06570 | -
L-alanyl-L-histidine transport via ABC system | L-alanyl-L-histidine [extracellular] + ATP [cytoplasm] + H2O [cytoplasm] => ADP [cytoplasm] + L-alanyl-L-histidine [cytoplasm] + H+ [cytoplasm] + phosphate [cytoplasm] | several | - | BN2746_RS06570 | -
L-alanyl-L-leucine transport via ABC system | L-alanyl-L-leucine [extracellular] + ATP [cytoplasm] + H2O [cytoplasm] => ADP [cytoplasm] + L-alanyl-L-leucine [cytoplasm] + H+ [cytoplasm] + phosphate [cytoplasm] | several | - | BN2746_RS06570 | -
L-alanyl-L-threonine transport via ABC system | L-alanyl-L-threonine [extracellular] + ATP [cytoplasm] + H2O [cytoplasm] => ADP [cytoplasm] + L-alanyl-L-threonine [cytoplasm] + H+ [cytoplasm] + phosphate [cytoplasm] | several | - | BN2746_RS06570 | -
L-alanine transport in via proton symport | L-alanine [extracellular] + H+ [extracellular] => L-alanine [cytoplasm] + H+ [cytoplasm] | several | - | BN2746_RS00745 | -
Alanine-Sodium symporter | L-alanine [extracellular] + Sodium [extracellular] <=> L-alanine [cytoplasm] + Sodium [cytoplasm] | several | - | BN2746_RS00745 | -
AMP transport in via proton symport, irreversible | AMP [extracellular] + H+ [extracellular] => AMP [cytoplasm] + H+ [cytoplasm] | several | - | - | -
arbutin transport via PEP:Pyr PTS | Arbutin [extracellular] + Phosphoenolpyruvate [cytoplasm] => Arbutin 6-phosphate [cytoplasm] + Pyruvate [cytoplasm] | several | - | BN2746_RS01815 | -
L arginine transport in via proton symport | L-arginine [extracellular] + H+ [extracellular] => L-arginine [cytoplasm] + H+ [cytoplasm] | several | - | - | -
arsenobetaine transport in via proton symport | Arsenobetaine [extracellular] + H+ [extracellular] <=> Arsenobetaine [cytoplasm] + H+ [cytoplasm] | several | - | BN2746_RS00550 | -
L-aspartate reversible transport via proton symport | L-aspartate [extracellular] + H+ [extracellular] <=> L-aspartate [cytoplasm] + H+ [cytoplasm] | several | - | BN2746_RS03690 | -
Biotin transport via ABC system | ATP [cytoplasm] + Biotin [extracellular] + H2O [cytoplasm] => ADP [cytoplasm] + Biotin [cytoplasm] + H+ [cytoplasm] + phosphate [cytoplasm] | several | - | BN2746_RS00120 | -
butanesulfonate transport via ABC system | ATP [cytoplasm] + butanesulfonate [extracellular] + H2O [cytoplasm] => ADP [cytoplasm] + butanesulfonate [cytoplasm] + H+ [cytoplasm] + phosphate [cytoplasm] | several | - | BN2746_RS03460 | -
Calcium transport via proton antiport, irreversible | calcium(2+) [extracellular] + H+ [cytoplasm] => calcium(2+) [cytoplasm] + H+ [extracellular] | several | - | - | -
cadmium transport out via ABC system | ATP [cytoplasm] + Cadmium [cytoplasm] + H2O [cytoplasm] => ADP [cytoplasm] + Cadmium [extracellular] + H+ [cytoplasm] + phosphate [cytoplasm] | several | 3.6.3.3, 3.6.3.46 | BN2746_RS01310 or BN2746_RS05650 | -
L-cysteinylglycine transport via ABC system | ATP [cytoplasm] + L-cysteinylglycine [extracellular] + H2O [cytoplasm] => ADP [cytoplasm] + L-cysteinylglycine [cytoplasm] + H+ [cytoplasm] + phosphate [cytoplasm] | several | - | BN2746_RS06570 or BN2746_RS06565 or BN2746_RS04770 or BN2746_RS02390 | -
Chloride/proton antiport | 2 Chloride [extracellular] + H+ [cytoplasm] <=> 2 Chloride [cytoplasm] + H+ [extracellular] | several | - | BN2746_RS06250 | -
CO2 Transporter via Diffusion | CO2 [extracellular] <=> CO2 [cytoplasm] | several | - | - | -
cobalt transport out via proton antiporter | Co2+ [extracellular] + H+ [cytoplasm] <=> Co2+ [cytoplasm] + H+ [extracellular] | several | - | - | -
chromate transport out via proton antiport | chromate [cytoplasm] + H+ [extracellular] <=> chromate [extracellular] + H+ [cytoplasm] | several | - | BN2746_RS08665 or BN2746_RS08660 | -
D-Alanine Transport via Proton Symport | D-alanine [extracellular] + H+ [extracellular] <=> D-alanine [cytoplasm] + H+ [cytoplasm] | several | - | BN2746_RS00745 | -
M-diaminopimelic acid ABC transport | meso-2,6-Diaminoheptanedioate [extracellular] + ATP [cytoplasm] + H2O [cytoplasm] => meso-2,6-Diaminoheptanedioate [cytoplasm] + ADP [cytoplasm] + H+ [cytoplasm] + phosphate [cytoplasm] | several | - | - | -
ethanesulfonate transport via ABC system | ATP [cytoplasm] + ethanesulfonate [extracellular] + H2O [cytoplasm] => ADP [cytoplasm] + ethanesulfonate [cytoplasm] + H+ [cytoplasm] + phosphate [cytoplasm] | several | - | BN2746_RS03460 | -
Transport of Iron (Fe2+) | Fe2+ [extracellular] => Fe2+ [cytoplasm] | several | - | BN2746_RS02310 | -
iron (III) transport via ABC system | ATP [cytoplasm] + Fe3+ [extracellular] + H2O [cytoplasm] => ADP [cytoplasm] + Fe3+ [cytoplasm] + H+ [cytoplasm] + phosphate [cytoplasm] | several | 3.6.3.30 | - | -
formate transport in via proton symport | Formate [extracellular] + H+ [extracellular] <=> Formate [cytoplasm] + H+ [cytoplasm] | several | - | BN2746_RS05790 | -
D-fructose transport via PEP:Pyr PTS | D-Fructose [extracellular] + Phosphoenolpyruvate [cytoplasm] => D-Fructose 1-phosphate [cytoplasm] + Pyruvate [cytoplasm] | several | - | (BN2746_RS00165 and BN2746_RS01815 and BN2746_RS00165 and BN2746_RS00165) or BN2746_RS00170 or BN2746_RS00170 or BN2746_RS00170 | -
Galactitol transport via PEP:Pyr PTS | galactitol [extracellular] + Phosphoenolpyruvate [cytoplasm] => Galactitol 1-phosphate [cytoplasm] + Pyruvate [cytoplasm] | several | - | BN2746_RS01815 | -
D-glucosamine transport via PEP:Pyr PTS | D-Glucosamine [extracellular] + Phosphoenolpyruvate [cytoplasm] => D-Glucosamine 6-phosphate [cytoplasm] + Pyruvate [cytoplasm] | several | - | BN2746_RS01815 | -
Glycoaldehydye reversible transport | glycolaldehyde [extracellular] <=> glycolaldehyde [cytoplasm] | several | - | - | -
D-glucose transport via PEP:Pyr PTS | D-glucose [extracellular] + Phosphoenolpyruvate [cytoplasm] => D-Glucose 6-phosphate [cytoplasm] + Pyruvate [cytoplasm] | several | - | BN2746_RS01815 or BN2746_RS01810 | -
L-glutamine reversible transport via proton symport | L-glutamine [extracellular] + H+ [extracellular] <=> L-glutamine [cytoplasm] + H+ [cytoplasm] | several | - | - | -
L-glutamate transport via proton symport, reversible | L-glutamate [extracellular] + H+ [extracellular] <=> L-glutamate [cytoplasm] + H+ [cytoplasm] | several | - | BN2746_RS03690 | -
Na+/glutamate symport (reversible) | L-glutamate [extracellular] + Sodium [extracellular] <=> L-glutamate [cytoplasm] + Sodium [cytoplasm] | several | - | BN2746_RS03690 | -
Glycyl-L-asparagine transport via ABC system | ATP [cytoplasm] + Glycyl-L-asparagine [extracellular] + H2O [cytoplasm] => ADP [cytoplasm] + Glycyl-L-asparagine [cytoplasm] + H+ [cytoplasm] + phosphate [cytoplasm] | several | - | BN2746_RS06570 | -
Glycyl-L-aspartate transport via ABC system | ATP [cytoplasm] + Glycyl-L-aspartate [extracellular] + H2O [cytoplasm] => ADP [cytoplasm] + Glycyl-L-aspartate [cytoplasm] + H+ [cytoplasm] + phosphate [cytoplasm] | several | - | BN2746_RS06570 | -
Glycine betaine transport via proton symport, reversible | glycine betaine [extracellular] + H+ [extracellular] <=> glycine betaine [cytoplasm] + H+ [cytoplasm] | several | - | BN2746_RS00550 | -
Gly-Cys ABC transporter | ATP [cytoplasm] + Gly-Cys [extracellular] + H2O [cytoplasm] => ADP [cytoplasm] + Gly-Cys [cytoplasm] + H+ [cytoplasm] + phosphate [cytoplasm] | several | - | BN2746_RS06570 or BN2746_RS04780 or BN2746_RS06720 or BN2746_RS06560 or BN2746_RS04440 or BN2746_RS04785 or BN2746_RS06725 or BN2746_RS02845 or BN2746_RS04445 | -
Glycyl-L-glutamine transport via ABC system | ATP [cytoplasm] + Glycyl-L-glutamine [extracellular] + H2O [cytoplasm] => ADP [cytoplasm] + Glycyl-L-glutamine [cytoplasm] + H+ [cytoplasm] + phosphate [cytoplasm] | several | - | BN2746_RS06570 | -
Glycyl-L-glutamate transport via ABC system | ATP [cytoplasm] + Glycyl-L-glutamate [extracellular] + H2O [cytoplasm] => ADP [cytoplasm] + Glycyl-L-glutamate [cytoplasm] + H+ [cytoplasm] + phosphate [cytoplasm] | several | - | BN2746_RS06570 | -
Transport of Glycylleucine by the Apical Pept1 Amino Acid Transporters | Glycylleucine [extracellular] + H+ [extracellular] => Glycylleucine [cytoplasm] + H+ [cytoplasm] | several | - | BN2746_RS06570 | -
Glycyl-L-methionine transport via ABC system | ATP [cytoplasm] + Glycyl-L-methionine [extracellular] + H2O [cytoplasm] => ADP [cytoplasm] + Glycyl-L-methionine [cytoplasm] + H+ [cytoplasm] + phosphate [cytoplasm] | several | - | BN2746_RS06570 | -
Glycyl-L-phenylalanine transport via ABC system | ATP [cytoplasm] + Glycylphenylalanine [extracellular] + H2O [cytoplasm] => ADP [cytoplasm] + Glycylphenylalanine [cytoplasm] + H+ [cytoplasm] + phosphate [cytoplasm] | several | - | BN2746_RS06570 | -
Glycyl-L-proline transport via ABC system | ATP [cytoplasm] + Glycylproline [extracellular] + H2O [cytoplasm] => ADP [cytoplasm] + Glycylproline [cytoplasm] + H+ [cytoplasm] + phosphate [cytoplasm] | several | - | BN2746_RS06570 | -
Glycyl-L-tyrosine transport via ABC system | ATP [cytoplasm] + Glycyl-L-tyrosine [extracellular] + H2O [cytoplasm] => ADP [cytoplasm] + Glycyl-L-tyrosine [cytoplasm] + H+ [cytoplasm] + phosphate [cytoplasm] | several | - | BN2746_RS06570 | -
glycine reversible transport via sodium symport | Glycine [extracellular] + Sodium [extracellular] <=> Glycine [cytoplasm] + Sodium [cytoplasm] | several | - | BN2746_RS01060 or BN2746_RS04935 | -
H2O Transport via Diffusion | H2O [extracellular] <=> H2O [cytoplasm] | several | - | - | -
Heme transport via ABC system | ATP [cytoplasm] + H2O [cytoplasm] + Protoheme [extracellular] => ADP [cytoplasm] + H+ [cytoplasm] + Protoheme [cytoplasm] + phosphate [cytoplasm] | several | 3.6.3.41 | - | -
hexanesulfonate transport via ABC system | ATP [cytoplasm] + H2O [cytoplasm] + hexanesulfonate [extracellular] => ADP [cytoplasm] + H+ [cytoplasm] + hexanesulfonate [cytoplasm] + phosphate [cytoplasm] | several | - | BN2746_RS03460 | -
Mercury (Hg+2) ABC transporter | ATP [cytoplasm] + H2O [cytoplasm] + Hg2+ [cytoplasm] => ADP [cytoplasm] + H+ [cytoplasm] + Hg2+ [extracellular] + phosphate [cytoplasm] | several | - | BN2746_RS01310 or BN2746_RS05650 | -
L-histidine reversible transport via proton symport | H+ [extracellular] + L-histidine [extracellular] <=> H+ [cytoplasm] + L-histidine [cytoplasm] | several | - | - | -
L-isoleucine reversible transport via proton symport | H+ [extracellular] + L-isoleucine [extracellular] <=> H+ [cytoplasm] + L-isoleucine [cytoplasm] | several | - | - | -
isethionate transport via ABC system | ATP [cytoplasm] + H2O [cytoplasm] + Isethionic acid [extracellular] => ADP [cytoplasm] + H+ [cytoplasm] + Isethionic acid [cytoplasm] + phosphate [cytoplasm] | several | - | BN2746_RS03460 | -
L-cysteate transport via ABC system | L-cysteate(1-) [extracellular] + ATP [cytoplasm] + H2O [cytoplasm] => L-cysteate(1-) [cytoplasm] + ADP [cytoplasm] + H+ [cytoplasm] + phosphate [cytoplasm] | several | - | BN2746_RS03460 | -
L-leucine reversible transport via proton symport | H+ [extracellular] + L-leucine [extracellular] <=> H+ [cytoplasm] + L-leucine [cytoplasm] | several | - | - | -
L-lysine transport out via proton antiport reversible | H+ [extracellular] + L-lysine [cytoplasm] <=> H+ [cytoplasm] + L-lysine [extracellular] | several | - | - | -
maltose transport via ABC system | ATP [cytoplasm] + H2O [cytoplasm] + Maltose [extracellular] => ADP [cytoplasm] + H+ [cytoplasm] + Maltose [cytoplasm] + phosphate [cytoplasm] | several | 3.6.3.19 | BN2746_RS06220 or BN2746_RS06225 or BN2746_RS06210 | -
maltose transport via PEP:Pyr PTS | Maltose [extracellular] + Phosphoenolpyruvate [cytoplasm] => Maltose 6-phosphate [cytoplasm] + Pyruvate [cytoplasm] | several | - | BN2746_RS01815 | -
D-mannose transport via PEP:Pyr PTS | D-Mannose [extracellular] + Phosphoenolpyruvate [cytoplasm] => D-Mannose 6-phosphate [cytoplasm] + Pyruvate [cytoplasm] | several | - | BN2746_RS01815 | -
L-methionyl-L-alanine transport via ABC system | ATP [cytoplasm] + H2O [cytoplasm] + L-methionyl-L-alanine [extracellular] => ADP [cytoplasm] + H+ [cytoplasm] + L-methionyl-L-alanine [cytoplasm] + phosphate [cytoplasm] | several | - | BN2746_RS06570 | -
D-methionine transport via ABC system | ATP [cytoplasm] + H2O [cytoplasm] + D-Methionine [extracellular] => ADP [cytoplasm] + H+ [cytoplasm] + D-Methionine [cytoplasm] + phosphate [cytoplasm] | several | - | BN2746_RS02995 and BN2746_RS02990 | -
L-methionine S-oxide transport via ABC system | ATP [cytoplasm] + H2O [cytoplasm] + L-Methionine Sulfoxide [extracellular] => ADP [cytoplasm] + H+ [cytoplasm] + L-Methionine Sulfoxide [cytoplasm] + phosphate [cytoplasm] | several | - | BN2746_RS02990 and BN2746_RS02995 | -
L-methionine R-oxide transport via ABC system | ATP [cytoplasm] + H2O [cytoplasm] + L-methionine-R-sulfoxide [extracellular] => ADP [cytoplasm] + H+ [cytoplasm] + L-methionine-R-sulfoxide [cytoplasm] + phosphate [cytoplasm] | several | - | BN2746_RS02990 and BN2746_RS02995 | -
L-methionine transport via ABC system | ATP [cytoplasm] + H2O [cytoplasm] + L-methionine [extracellular] => ADP [cytoplasm] + H+ [cytoplasm] + L-methionine [cytoplasm] + phosphate [cytoplasm] | several | - | (BN2746_RS02990 and BN2746_RS02995) or BN2746_RS02985 or BN2746_RS03085 | -
magnesium transport via ABC system | ATP [cytoplasm] + H2O [cytoplasm] + magnesium [extracellular] => ADP [cytoplasm] + H+ [cytoplasm] + magnesium [cytoplasm] + phosphate [cytoplasm] | several | 3.6.3.2 | - | -
mannitol transport via PEP:Pyr PTS | D-Mannitol [extracellular] + Phosphoenolpyruvate [cytoplasm] => D-Mannitol 1-phosphate [cytoplasm] + Pyruvate [cytoplasm] | several | - | BN2746_RS01815 | -
manganese transport in via proton symport | H+ [extracellular] + Mn2+ [extracellular] => H+ [cytoplasm] + Mn2+ [cytoplasm] | several | - | - | -
MOPS transport via ABC system | ATP [cytoplasm] + H2O [cytoplasm] + 3-(n-Morpholino)Propanesulfonic Acid [extracellular] => ADP [cytoplasm] + H+ [cytoplasm] + 3-(n-Morpholino)Propanesulfonic Acid [cytoplasm] + phosphate [cytoplasm] | several | - | BN2746_RS03460 | -
methanesulfonate transport via ABC system (periplasm) | ATP [cytoplasm] + H2O [cytoplasm] + methanesulfonate [extracellular] => ADP [cytoplasm] + H+ [cytoplasm] + methanesulfonate [cytoplasm] + phosphate [cytoplasm] | several | - | BN2746_RS03460 | -
Uptake of Nicotinic Acid | Nicotinate [extracellular] => Nicotinate [cytoplasm] | several | - | - | -
Transport of Ammonium ion | Ammonium [extracellular] <=> Ammonium [cytoplasm] | several | 3.2.1.18 | - | -
nickel transport via ABC system | ATP [cytoplasm] + H2O [cytoplasm] + nickel [extracellular] => ADP [cytoplasm] + H+ [cytoplasm] + nickel [cytoplasm] + phosphate [cytoplasm] | several | 3.6.3.24 | BN2746_RS02395 or BN2746_RS00590 or BN2746_RS06555 or BN2746_RS02385 or BN2746_RS00575 | -
O2 transport in via diffusion | O2 [extracellular] => O2 [cytoplasm] | several | - | - | -
Lead (Pb+2) ABC transporter | ATP [cytoplasm] + H2O [cytoplasm] + Lead [cytoplasm] => ADP [cytoplasm] + H+ [cytoplasm] + Lead [extracellular] + phosphate [cytoplasm] | several | - | BN2746_RS05650 or BN2746_RS01310 | -
L-phenylalanine reversible transport via proton symport | H+ [extracellular] + L-phenylalanine [extracellular] <=> H+ [cytoplasm] + L-phenylalanine [cytoplasm] | several | - | - | -
phosphate transport via ABC system | ATP [cytoplasm] + H2O [cytoplasm] + phosphate [extracellular] => ADP [cytoplasm] + H+ [cytoplasm] + 2 phosphate [cytoplasm] | several | 3.6.3.27 | BN2746_RS01430 or BN2746_RS00565 or BN2746_RS02795 or BN2746_RS00180 or BN2746_RS00435 or BN2746_RS06750 or BN2746_RS01320 or BN2746_RS04680 or BN2746_RS01425 or BN2746_RS01420 or BN2746_RS01415 | -
Transport of Orthophosphate | H+ [extracellular] + phosphate [extracellular] <=> H+ [cytoplasm] + phosphate [cytoplasm] | several | 3.2.1.18 | BN2746_RS08695 | -
Diphosphate export via proton symport | H+ [cytoplasm] + Diphosphate [cytoplasm] => H+ [extracellular] + Diphosphate [extracellular] | several | - | BN2746_RS08695 | -
L-Proline Reversible Transport via Proton Symport | H+ [extracellular] + L-proline [extracellular] <=> H+ [cytoplasm] + L-proline [cytoplasm] | several | - | - | -
Putrescine-ABC transport | ATP [cytoplasm] + H2O [cytoplasm] + Putrescine [extracellular] => ADP [cytoplasm] + H+ [cytoplasm] + phosphate [cytoplasm] + Putrescine [cytoplasm] | several | 3.6.3.31 | BN2746_RS05690 or BN2746_RS01620 or BN2746_RS01610 or BN2746_RS01625 or BN2746_RS01615 | -
Transport of Pyridoxal | Pyridoxal [extracellular] <=> Pyridoxal [cytoplasm] | several | - | - | -
Ubiquinone-8 uptake via ABC transporter | ATP [cytoplasm] + H2O [cytoplasm] + Ubiquinone-8 [extracellular] => ADP [cytoplasm] + H+ [cytoplasm] + phosphate [cytoplasm] + Ubiquinone-8 [cytoplasm] | several | - | - | -
riboflavin transport in via proton symport reversible | H+ [extracellular] + Riboflavin [extracellular] <=> H+ [cytoplasm] + Riboflavin [cytoplasm] | several | - | BN2746_RS07275 | -
D-ribose transport via ABC system | ATP [cytoplasm] + H2O [cytoplasm] + D-ribose [extracellular] => ADP [cytoplasm] + H+ [cytoplasm] + phosphate [cytoplasm] + D-ribose [cytoplasm] | several | 3.6.3.17 | BN2746_RS03675 or BN2746_RS03660 or BN2746_RS03670 or BN2746_RS03665 | -
salicin transport via PEP:Pyr PTS | Phosphoenolpyruvate [cytoplasm] + Salicin [extracellular] => Pyruvate [cytoplasm] + Salicin 6-phosphate [cytoplasm] | several | - | BN2746_RS01815 | -
D sorbitol transport via PEPPyr PTS | Phosphoenolpyruvate [cytoplasm] + D-glucitol [extracellular] => Pyruvate [cytoplasm] + D-Sorbitol 6-phosphate [cytoplasm] | several | - | BN2746_RS01815 | -
Siroheme transport via ABC system | ATP [cytoplasm] + H2O [cytoplasm] + Siroheme [extracellular] => ADP [cytoplasm] + H+ [cytoplasm] + phosphate [cytoplasm] + Siroheme [cytoplasm] | several | - | - | -
sulfate transport in via proton symport | H+ [extracellular] + sulfate [extracellular] <=> H+ [cytoplasm] + sulfate [cytoplasm] | several | - | - | -
spermidine transport via ABC system | ATP [cytoplasm] + H2O [cytoplasm] + Spermidine [extracellular] => ADP [cytoplasm] + H+ [cytoplasm] + phosphate [cytoplasm] + Spermidine [cytoplasm] | several | 3.6.3.31 | BN2746_RS05690 or BN2746_RS01610 or BN2746_RS01615 or BN2746_RS01625 or BN2746_RS01620 | -
succinate transport via proton symport | H+ [extracellular] + Succinate [extracellular] <=> H+ [cytoplasm] + Succinate [cytoplasm] | several | - | - | -
sucrose transport via PEP:Pyr PTS | Phosphoenolpyruvate [cytoplasm] + Sucrose [extracellular] => Pyruvate [cytoplasm] + Sucrose 6-phosphate [cytoplasm] | several | 2.7.1.69 | BN2746_RS01815 | -
sulfoacetate transport via ABC system | ATP [cytoplasm] + H2O [cytoplasm] + sulfoacetate [extracellular] => ADP [cytoplasm] + H+ [cytoplasm] + phosphate [cytoplasm] + sulfoacetate [cytoplasm] | several | - | BN2746_RS03460 | -
taurine transport via ABC system | ATP [cytoplasm] + H2O [cytoplasm] + Taurine [extracellular] => ADP [cytoplasm] + H+ [cytoplasm] + phosphate [cytoplasm] + Taurine [cytoplasm] | several | 3.6.3.36 | BN2746_RS03460 | -
thiamine transport via ABC system | ATP [cytoplasm] + H2O [cytoplasm] + Thiamin [extracellular] => ADP [cytoplasm] + H+ [cytoplasm] + phosphate [cytoplasm] + Thiamin [cytoplasm] | several | - | BN2746_RS04305 | -
L-threonine reversible transport via proton symport | H+ [extracellular] + L-threonine [extracellular] <=> H+ [cytoplasm] + L-threonine [cytoplasm] | several | - | - | -
trehalose transport via PEP:Pyr PTS | Phosphoenolpyruvate [cytoplasm] + Trehalose [extracellular] => Pyruvate [cytoplasm] + alpha,alpha-Trehalose 6-phosphate [cytoplasm] | several | 2.7.1.69 | BN2746_RS01815 | -
L-tryptophan reversible transport via proton symport | H+ [extracellular] + L-tryptophan [extracellular] <=> H+ [cytoplasm] + L-tryptophan [cytoplasm] | several | - | - | -
L-tyrosine reversible transport via proton symport | H+ [extracellular] + L-tyrosine [extracellular] <=> H+ [cytoplasm] + L-tyrosine [cytoplasm] | several | - | - | -
uracil transport in via proton symport reversible | H+ [extracellular] + uracil [extracellular] <=> H+ [cytoplasm] + uracil [cytoplasm] | several | - | BN2746_RS05505 or BN2746_RS05505 | -
L-valine reversible transport via proton symport | H+ [extracellular] + L-valine [extracellular] <=> H+ [cytoplasm] + L-valine [cytoplasm] | several | - | - | -
zinc transport via ABC system | ATP [cytoplasm] + H2O [cytoplasm] + Zinc [extracellular] => ADP [cytoplasm] + H+ [cytoplasm] + phosphate [cytoplasm] + Zinc [cytoplasm] | several | 3.6.3.5 | BN2746_RS03080 or BN2746_RS03090 | -
Active Transport | Sodium [extracellular] + (R)-Pantothenate [extracellular] <=> Sodium [cytoplasm] + (R)-Pantothenate [cytoplasm] | several | - | BN2746_RS03595 | -
Copper transport via ABC system | ATP [cytoplasm] + Cu2+ [extracellular] + H2O [cytoplasm] => ADP [cytoplasm] + Cu2+ [cytoplasm] + H+ [cytoplasm] + phosphate [cytoplasm] | several | 3.6.3.4 | BN2746_RS01310 or BN2746_RS05650 | -
Copper export via ATPase | ATP [cytoplasm] + Cu2+ [cytoplasm] + H2O [cytoplasm] => ADP [cytoplasm] + Cu2+ [extracellular] + H+ [cytoplasm] + phosphate [cytoplasm] | several | 3.6.3, 3.6.3.4 | BN2746_RS05650 or BN2746_RS01310 | -
potassium transport via uniport reversible (facilitated diffusion) | potassium [extracellular] <=> potassium [cytoplasm] | several | - | - | -
potassium proton antiporter irreversible | H+ [extracellular] + potassium [cytoplasm] => H+ [cytoplasm] + potassium [extracellular] | several | - | BN2746_RS05635 | -
potassium irreversible transport  via proton symport | H+ [extracellular] + potassium [extracellular] => H+ [cytoplasm] + potassium [cytoplasm] | several | - | BN2746_RS06345 or BN2746_RS06340 | -

Genes: BN2746_RS01815, BN2746_RS02390, BN2746_RS04770, BN2746_RS06565, BN2746_RS06570, BN2746_RS00745, BN2746_RS00550, BN2746_RS03690, BN2746_RS00120, BN2746_RS03460, BN2746_RS01310, BN2746_RS05650, BN2746_RS06250, BN2746_RS08665, BN2746_RS08660, BN2746_RS02310, BN2746_RS05790, BN2746_RS00165, BN2746_RS00170, BN2746_RS01810, BN2746_RS04780, BN2746_RS06720, BN2746_RS06560, BN2746_RS04440, BN2746_RS04785, BN2746_RS06725, BN2746_RS02845, BN2746_RS04445, BN2746_RS01060, BN2746_RS04935, BN2746_RS06345, BN2746_RS06340, BN2746_RS05635, BN2746_RS06220, BN2746_RS06225, BN2746_RS06210, BN2746_RS02995, BN2746_RS02990, BN2746_RS02985, BN2746_RS03085, BN2746_RS02395, BN2746_RS00590, BN2746_RS06555, BN2746_RS02385, BN2746_RS00575, BN2746_RS01430, BN2746_RS00565, BN2746_RS02795, BN2746_RS00180, BN2746_RS00435, BN2746_RS06750, BN2746_RS01320, BN2746_RS04680, BN2746_RS01425, BN2746_RS01420, BN2746_RS01415, BN2746_RS08695, BN2746_RS05690, BN2746_RS01620, BN2746_RS01610, BN2746_RS01625, BN2746_RS01615, BN2746_RS07275, BN2746_RS03675, BN2746_RS03660, BN2746_RS03670, BN2746_RS03665, BN2746_RS04305, BN2746_RS05505, BN2746_RS03080, BN2746_RS03090, BN2746_RS03595

Subsystem: Transport, extracellular